Pathway: Protein export - Geobacillus subterraneus
KEGG pathway gsr03060
Organism: Geobacillus subterraneus (Prokaryotes > Bacteria > Bacilli > Geobacillus)
Projected from a reference pathway through KEGG orthologs, so not all of it need apply to this organism.
Class: Genetic Information Processing > Folding, sorting and degradation

Genes
- GS3922_14995: preprotein translocase subunit SecY [K03076]
- GS3922_15175: preprotein translocase subunit SecE [K03073]
- GS3922_01005: preprotein translocase subunit SecG [K03075]
- GS3922_03280: preprotein translocase subunit SecD [K12257]
- GS3922_03260: preprotein translocase subunit YajC [K03210]
- GS3922_15770: OxaA precursor [K03217]
- secA (GS3922_00465): preprotein translocase subunit SecA [K03070; EC 7.4.2.8]
- GS3922_00720: preprotein translocase subunit SecA [K03070; EC 7.4.2.8]
- GS3922_10540: signal recognition particle [K03106; EC 3.6.5.4]
- ffs (GS3922_15660): signal recognition particle sRNA large type [K01983]
- GS3922_10550: signal recognition particle-docking protein FtsY [K03110]
- GS3922_06125: preprotein translocase subunit TatA [K03116]
- GS3922_08985: preprotein translocase subunit TatA [K03116]
- GS3922_13065: hypothetical protein [K03116]
- GS3922_14430: preprotein translocase subunit TatA [K03116]
- GS3922_13070: preprotein translocase subunit TatC [K03118]
- GS3922_14425: preprotein translocase subunit TatC [K03118]
- GS3922_10505: S26 family signal peptidase [K03100; EC 3.4.21.89]
- GS3922_12615: S26 family signal peptidase [K03100; EC 3.4.21.89]
- GS3922_10790: signal peptidase II [K03101; EC 3.4.23.36]
